Organism: Carica papaya
Source: PlantRegMap
Method: promoter motif matches that lie in conserved elements or pass the FunTFBS conservation filter

Targets with a functional binding site (FunTFBS) (21):
evm.TU.supercontig_967.2, evm.TU.supercontig_27.195, evm.TU.supercontig_286.6, evm.TU.supercontig_81.109, evm.TU.supercontig_12.276, evm.TU.supercontig_87.68, evm.TU.supercontig_832.3, evm.TU.supercontig_201.7, evm.TU.supercontig_97.18, evm.TU.supercontig_27.1, evm.TU.supercontig_69.76, evm.TU.supercontig_448.1, evm.TU.supercontig_76.33, evm.TU.supercontig_65.70, evm.TU.supercontig_183.27, evm.TU.supercontig_1431.2, evm.TU.supercontig_97.17, evm.TU.supercontig_170.44, evm.TU.supercontig_0.127, evm.TU.supercontig_11.72, evm.TU.supercontig_48.57

Targets with a motif in a conserved element (143):
evm.TU.supercontig_97.71, evm.TU.supercontig_18.63, evm.TU.supercontig_152.71, evm.TU.supercontig_92.120, evm.TU.supercontig_89.41, evm.TU.supercontig_3.301, evm.TU.supercontig_132.61, evm.TU.supercontig_282.2, evm.TU.supercontig_21.96, evm.TU.supercontig_3.162, evm.TU.supercontig_9.31, evm.TU.supercontig_2471.1, evm.TU.supercontig_151.27, evm.TU.supercontig_1.123, evm.TU.supercontig_1383.1, evm.TU.supercontig_62.166, evm.TU.supercontig_2092.1, evm.TU.supercontig_152.43, evm.TU.supercontig_198.42, evm.TU.supercontig_48.33, evm.TU.supercontig_132.58, evm.TU.supercontig_55.119, evm.TU.supercontig_31.94, evm.TU.supercontig_125.58, evm.TU.supercontig_18.167,
evm.TU.supercontig_2.166, evm.TU.supercontig_24.71, evm.TU.supercontig_77.64, evm.TU.supercontig_263.14, evm.TU.supercontig_216.1, evm.TU.supercontig_21.229, evm.TU.supercontig_160.5, evm.TU.supercontig_21.230, evm.TU.supercontig_2112.2, evm.TU.supercontig_53.163, evm.TU.supercontig_20.34, evm.TU.supercontig_23.120, evm.TU.supercontig_52.91, evm.TU.supercontig_99.52, evm.TU.supercontig_3.268, evm.TU.supercontig_62.165, evm.TU.supercontig_20.46, evm.TU.supercontig_9.226, evm.TU.supercontig_36.84, gevm.TU.contig_27934.1, evm.TU.supercontig_2.355, evm.TU.supercontig_970.1, evm.TU.supercontig_21.44, evm.TU.supercontig_13.77, evm.TU.supercontig_12.263,
evm.TU.supercontig_12.173, evm.TU.supercontig_195.34, evm.TU.supercontig_232.12, evm.TU.supercontig_1540.1, evm.TU.supercontig_0.123, evm.TU.supercontig_95.32, evm.TU.supercontig_8.252, evm.TU.supercontig_1476.3, evm.TU.supercontig_116.33, evm.TU.supercontig_168.16, evm.TU.supercontig_180.10, evm.TU.supercontig_9.56, evm.TU.contig_27586, evm.TU.supercontig_4.77, evm.TU.supercontig_9.125, evm.TU.supercontig_9.123, evm.TU.supercontig_99.60, evm.TU.supercontig_4.110, evm.TU.supercontig_2.374, evm.TU.supercontig_43.115, evm.TU.supercontig_212.3, evm.TU.supercontig_7.178, evm.TU.supercontig_25.40, evm.TU.supercontig_217.14, evm.TU.supercontig_139.34,
evm.TU.supercontig_121.9, evm.TU.supercontig_276.5, evm.TU.supercontig_196.10, evm.TU.supercontig_104.56, evm.TU.supercontig_271.7, evm.TU.supercontig_55.97, evm.TU.supercontig_28.111, evm.TU.supercontig_8.204, evm.TU.supercontig_18.64, evm.TU.supercontig_113.68, evm.TU.supercontig_26.54, evm.TU.supercontig_8.7, evm.TU.supercontig_56.41, evm.TU.supercontig_115.60, evm.TU.supercontig_12.69, evm.TU.supercontig_85.126, evm.TU.supercontig_92.106, evm.TU.supercontig_21.60, evm.TU.supercontig_92.22, evm.TU.supercontig_147.34, evm.TU.supercontig_65.86, evm.TU.supercontig_192.19, evm.TU.supercontig_23.119, evm.TU.supercontig_16.129, evm.TU.supercontig_152.70,
evm.TU.supercontig_10.47, evm.TU.supercontig_23.77, evm.TU.supercontig_36.76, evm.TU.supercontig_55.166, evm.TU.supercontig_36.113, evm.TU.supercontig_12.281, evm.TU.supercontig_70.52, evm.TU.supercontig_48.177, evm.TU.supercontig_11.35, evm.TU.supercontig_165.47, evm.TU.supercontig_66.49, evm.TU.supercontig_752.3, evm.TU.supercontig_55.83, evm.TU.supercontig_8.184, evm.TU.supercontig_175.19, evm.TU.supercontig_5.38, evm.TU.supercontig_19.129, evm.TU.supercontig_198.30, evm.TU.supercontig_64.43, evm.TU.supercontig_3.239, evm.TU.supercontig_200.24, evm.TU.supercontig_55.114, evm.TU.supercontig_49.105, evm.TU.supercontig_99.54, evm.TU.supercontig_190.3,
evm.TU.supercontig_20.136, evm.TU.supercontig_8.86, evm.TU.supercontig_33.126, evm.TU.supercontig_56.87, evm.TU.supercontig_53.130, evm.TU.supercontig_42.18, evm.TU.supercontig_2.352, evm.TU.supercontig_42.58, evm.TU.supercontig_51.100, evm.TU.supercontig_21.64, evm.TU.supercontig_2044.1, evm.TU.supercontig_73.26, evm.TU.supercontig_107.92, evm.TU.supercontig_153.19, evm.TU.supercontig_62.15, evm.TU.supercontig_136.58, evm.TU.supercontig_128.69, evm.TU.supercontig_58.115

Regulon: evm.TU.supercontig_183.27 targets
